Protein translocation > nucleus > nucleocytoplasmic transport > cargo receptor activities > transport karyopherin (PLANTKAP)
Allium sativum, MapMan bin assignment (PLAZA 5.0)

Identifier: 23.5.1.2.16
Parent bin: Protein translocation > nucleus > nucleocytoplasmic transport > cargo receptor activities

Genes assigned to this bin (1):
- Asa2G02048
